Organism: Urbifossiella limnaea. Proteins placed by automatic annotation (unreviewed entries).

Sub-pathway: L-glutamate 5-semialdehyde from L-glutamate
Step 1 of 2: glutamate 5-kinase (EC 2.7.2.11). Genes: proB (ETAA1_59710, A0A517Y2G3)
  L-glutamate + ATP = L-glutamyl 5-phosphate + ADP [RHEA:14877]
Step 2 of 2: glutamate-5-semialdehyde dehydrogenase (EC 1.2.1.41). Genes: proA_3 (ETAA1_31910, A0A517XUQ0)
  L-glutamate 5-semialdehyde + phosphate + NADP(+) = L-glutamyl 5-phosphate + NADPH + H(+) [RHEA:19541]

Sub-pathway: L-proline from L-glutamate 5-semialdehyde
Step 1 of 1: pyrroline-5-carboxylate reductase (EC 1.5.1.2). Genes: proC (ETAA1_48220, A0A517XZ91)
  L-proline + NADP(+) = (S)-1-pyrroline-5-carboxylate + NADPH + 2 H(+) [RHEA:14109]
  L-proline + NAD(+) = (S)-1-pyrroline-5-carboxylate + NADH + 2 H(+) [RHEA:14105]

Pathway: L-proline biosynthesis (amino-acid biosynthesis) in Urbifossiella limnaea.
